# SNARE interactions in vesicular transport - Plasmodium adleri
KEGG pathway plag04130
Organism: Plasmodium adleri (Eukaryotes > Protists > Alveolates > Apicomplexans)
The steps and any description are KEGG's general ones. This genome's genes are matched to them by orthology.
Class: Genetic Information Processing > Folding, sorting and degradation

Interactions and regulation (reference wiring, genes placed by orthology):
  PADL01_1009600 activates the complex of PADL01_0319000 + PADL01_1331000.

Genes:
  PADL01_0209400 (39739770): syntaxin 1B/2/3 [K08486]
  PADL01_1243200 (39743141): syntaxin 16 [K08489]
  PADL01_1331000 (39743556): syntaxin 5 [K08490]
  PADL01_1452500 (39744462): syntaxin of plants SYP6 [K08500]
  PADL01_1009600 (39741975): blocked early in transport 1 [K08504]
  PADL01_0825800 (39741479): vesicle-associated membrane protein 7 [K08515]
  PADL01_0909800 (39741628): synaptobrevin homolog YKT6 [K08516]
  PADL01_1323600 (39743483): synaptobrevin homolog YKT6 [K08516]
  PADL01_0319000 (39740048): vesicle transport protein SEC22 [K08517]
